A KEGG organism pathway
Organism: Staphylococcus hsinchuensis (Prokaryotes > Bacteria > Bacilli > Staphylococcus)
Derived from the reference map by orthology, which does not show that the pathway is active here.
Only part of this genome's gene assignments is listed here.

## Reaction sequence 1 (genes listed for only part of it)
(1) D-Ribulose 5-phosphate + Formaldehyde <=> D-arabino-Hex-3-ulose 6-phosphate (R05338, EC 4.1.2.43). Catalysed by 3-hexulose-6-phosphate synthase: hxlA (QQM35_04585).
(2) D-arabino-Hex-3-ulose 6-phosphate <=> D-Fructose 6-phosphate (R05339, EC 5.3.1.27). Catalysed by 6-phospho-3-hexuloisomerase: hxlB (QQM35_04590).
(3) D-Fructose 6-phosphate => D-Fructose 1,6-bisphosphate. ATP + D-Fructose 6-phosphate <=> ADP + D-Fructose 1,6-bisphosphate (R00756, EC 2.7.1.11). Catalysed by 6-phosphofructokinase 1: pfkA (QQM35_09610).
(4) D-Fructose 1,6-bisphosphate <=> D-Glyceraldehyde 3-phosphate. Reaction R01068.

## Further reactions
* Glycine => L-Serine. 5,10-Methylenetetrahydrofolate + Glycine + H2O <=> Tetrahydrofolate + L-Serine (R00945, EC 2.1.2.1). Catalysed by glycine hydroxymethyltransferase: glyA (QQM35_00245).
* 2-Phospho-D-glycerate <=> Phosphoenolpyruvate. 2-Phospho-D-glycerate <=> Phosphoenolpyruvate + H2O (R00658, EC 4.2.1.11). Catalysed by enolase 1/2/3: eno (QQM35_05550).
* Oxaloacetate => (S)-Malate. (S)-Malate + NAD+ <=> Oxaloacetate + NADH + H+ (R00342, EC 1.1.1.37). Catalysed by malate dehydrogenase: mdh (QQM35_05115).
* Acetyl phosphate <=> Acetyl-CoA. Acetyl-CoA + Orthophosphate <=> CoA + Acetyl phosphate (R00230, EC 2.3.1.8). Catalysed by phosphate acetyltransferase: pta (QQM35_04665).
* Acetate <=> Acetyl-CoA. ATP + Acetate + CoA <=> AMP + Diphosphate + Acetyl-CoA (R00235, EC 6.2.1.1). Catalysed by acetyl-CoA synthetase: QQM35_03525.
* (2R)-3-Sulfolactate => 3-Sulfopyruvate. (2R)-3-Sulfolactate + NAD+ <=> 3-Sulfopyruvate + NADH + H+ (R07136, EC 1.1.1.37). Catalysed by malate dehydrogenase: mdh.
* 3-Phospho-D-glycerate => 3-Phosphonooxypyruvate. 3-Phospho-D-glycerate + NAD+ <=> 3-Phosphonooxypyruvate + NADH + H+ (R01513, EC 1.1.1.95). Catalysed by D-3-phosphoglycerate dehydrogenase / 2-oxoglutarate reductase: serA (QQM35_09750).
* L-Serine => 5,10-Methylenetetrahydromethanopterin. L-Serine + 5,6,7,8-Tetrahydromethanopterin <=> 5,10-Methylenetetrahydromethanopterin + Glycine + H2O (R09099, EC 2.1.2.1). Catalysed by glycine hydroxymethyltransferase: glyA.
* 2-Phospho-D-glycerate <=> 3-Phospho-D-glycerate (R01518, EC 5.4.2.11, 5.4.2.12). Catalysed by 2,3-bisphosphoglycerate-dependent phosphoglycerate mutase: QQM35_03635; 2,3-bisphosphoglycerate-independent phosphoglycerate mutase: gpmI (QQM35_05545).

Name of this pathway: Methane metabolism - Staphylococcus hsinchuensis
KEGG pathway shsi00680
Class: Metabolism > Energy metabolism

## Modules complete in this genome
* Formaldehyde assimilation, ribulose monophosphate pathway (M00345)
